Organism: Tichowtungia aerotolerans. Proteins placed by automatic annotation (unreviewed entries).

Member: 3-deoxy-8-phosphooctulonate synthase (EC 2.5.1.55). Genes: kdsA (GT409_12635, A0A6P1M883)
  D-arabinose 5-phosphate + phosphoenolpyruvate + H2O = 3-deoxy-alpha-D-manno-2-octulosonate-8-phosphate + phosphate [RHEA:14053]

Pathway: lipopolysaccharide biosynthesis (bacterial outer membrane biogenesis) in Tichowtungia aerotolerans.
